Protein processing in endoplasmic reticulum - Labeo rohita (rohu)
KEGG pathway lroh04141
Organism: Labeo rohita (rohu) (Eukaryotes > Animals > Fishes > Cypriniformes)
Derived from the reference map by orthology, which does not show that the pathway is active here.
Class: Genetic Information Processing > Folding, sorting and degradation

[Interactions and regulation (reference wiring, genes placed by orthology)]
  sec13/sec31a/sec31b binds sec23b group (sec23b, sec23a, sec24a, sec24d, sec24c, sec24b, si:dkey-13n15.2) and sar1b/sar1aa/sar1ab.
  preb activates sar1b/sar1aa/sar1ab.
  ero1a/ero1b activates p4hb group (p4hb, pdia4, pdia6, txndc5).
  bcap31 binds the complex of ssr1 group (ssr1, ssr2, ssr3, ssr4) + sec61a1a group (sec61a1a, sec61a1b, sec61b, sec61g).
  svip inhibits ubxn4 group (ubxn4, ubxn1, ubxn2a, ubxn6, ubxn8, nsfl1c) and nploc4.
  svip binds vcp/zgc:136908.
  ubxn4 group binds vcp/zgc:136908.
  nploc4 binds vcp/zgc:136908 and ufd1l.
  eif2ak3 activates eif2s1a/eif2s1b by phosphorylation.
  eif2ak3 activates nfe2l2a.
  eif2s1a/eif2s1b activates atf4b/atf4a.
  atf4b/atf4a activates ddit3.
  ddit3 inhibits bcl2a/bcl2b.
  nfe2l2a activates ddit3.
  wfs1a/wfs1b inhibits atf6/atf6b.
  atf6/atf6b activates ddit3.
  ern1/ern2 activates traf2b/traf2a/127166047 [TRAF2] and xbp1.
  traf2b/traf2a/127166047 [TRAF2] activates map3k5/si:ch211-1i11.3.
  map3k5/si:ch211-1i11.3 activates map2k7.
  map2k7 activates mapk9 group (mapk9, mapk10, mapk8b, mapk8a).
  xbp1 activates ddit3.
  bcl2a/bcl2b inhibits baxa/zgc:153993.
  baxa/zgc:153993 activates capn1b group (capn1b, capn1, capn1a, capn2b, capn2l, capn2a, si:dkeyp-50d11.2, 127179662 [CAPN1], 127179858 [CAPN1], 127159478 [CAPN2], 127159480 [CAPN2]).

[Genes]
  ost4 (127164323): dolichyl-diphosphooligosaccharide---protein glycosyltransferase subunit 4 [K00730]
  mogs (127169177): mannosyl-oligosaccharide glucosidase [K01228; EC 3.2.1.106]
  man1a2 (127170624): mannosyl-oligosaccharide 1,2-alpha-mannosidase IB [K01230; EC 3.2.1.113]
  127178374: mannosyl-oligosaccharide 1,2-alpha-mannosidase IA isoform X1 [K01230; EC 3.2.1.113]
  man1a1 (127182958): mannosyl-oligosaccharide 1,2-alpha-mannosidase IA [K01230; EC 3.2.1.113]
  si:dkeyp-50d11.2 (127152628): calpain-1 catalytic subunit isoform X1 [K01367; EC 3.4.22.52]
  capn1b (127153352): calpain-1 catalytic subunit b [K01367; EC 3.4.22.52]
  capn1 (127168278): calpain-1 catalytic subunit isoform X1 [K01367; EC 3.4.22.52]
  capn1a (127175326): calpain 1, (mu/I) large subunit a [K01367; EC 3.4.22.52]
  127179662: calpain-1 catalytic subunit-like [K01367; EC 3.4.22.52]
  127179858: calpain-1 catalytic subunit-like [K01367; EC 3.4.22.52]
  ngly1 (127182319): peptide-N4-(N-acetyl-beta-glucosaminyl)asparagine amidase [K01456; EC 3.5.1.52]
  baxa (127162684): BCL2 associated X, apoptosis regulator a [K02159]
  zgc:153993 (127168874): apoptosis regulator BAX [K02159]
  bcl2a (127155642): apoptosis regulator Bcl-2a [K02161]
  bcl2b (127182809): apoptosis regulator Bcl-2 [K02161]
  skp1 (127152463): S-phase kinase-associated protein 1 [K03094]
  traf2b (127165041): TNF receptor-associated factor 2 isoform X1 [K03173; EC 2.3.2.27]
  traf2a (127165370): TNF receptor-associated factor 2 [K03173; EC 2.3.2.27]
  127166047: TNF receptor-associated factor 2 [K03173; EC 2.3.2.27]
  eif2s1a (127179913): translation initiation factor 2 subunit 1 [K03237]
  eif2s1b (127182862): translation initiation factor 2 subunit 1 [K03237]
  127158896: heat shock 70 kDa protein [K03283]
  127158906: heat shock 70 kDa protein 1 [K03283]
  127163081: heat shock 70 kDa protein-like [K03283]
  127163131: LOW QUALITY PROTEIN: heat shock 70 kDa protein-like [K03283]
  hspa1b (127169183): LOW QUALITY PROTEIN: heat shock 70 kDa protein-like [K03283]
  hspa8 (127171678): heat shock cognate 71 kDa protein [K03283]
  hsc70 (127177124): heat shock cognate 71 kDa protein [K03283]
  hspa8b (127177156): heat shock protein family A (Hsp70) member 8b [K03283]
  cul1b (127155627): cullin-1b [K03347]
  cul1a (127182512): cullin-1a [K03347]
  capn2b (127153354): calpain 2, (m/II) large subunit b [K03853; EC 3.4.22.53]
  capn2l (127159477): calpain 2, (m/II) large subunit, like [K03853; EC 3.4.22.53]
  127159478: calpain-2 catalytic subunit-like [K03853; EC 3.4.22.53]
  127159480: calpain-2 catalytic subunit-like [K03853; EC 3.4.22.53]
  capn2a (127175321): calpain 2, (m/II) large subunit a [K03853; EC 3.4.22.53]
  rbx1 (127163576): E3 ubiquitin-protein ligase RBX1 [K03868; EC 2.3.2.32]
  hsp90aa1.2 (127182677): heat shock protein 90, alpha (cytosolic), class A member 1, tandem duplicate 2 [K04079]
  127182678: heat shock protein HSP 90-alpha 1 [K04079]
  hsp90ab1 (127182857): heat shock protein HSP 90-beta [K04079]
  atf4b (127163197): activating transcription factor 4b [K04374]
  atf4a (127166992): cyclic AMP-dependent transcription factor ATF-4 [K04374]
  si:ch211-1i11.3 (127178933): mitogen-activated protein kinase kinase kinase 5 [K04426; EC 2.7.11.25]
  map3k5 (127182713): mitogen-activated protein kinase kinase kinase 5 [K04426; EC 2.7.11.25]
  map2k7 (127164041): dual specificity mitogen-activated protein kinase kinase 7 isoform X1 [K04431; EC 2.7.12.2]
  mapk9 (127152220): mitogen-activated protein kinase 9 [K04440; EC 2.7.11.24]
  mapk10 (127152675): mitogen-activated protein kinase 10 isoform X1 [K04440; EC 2.7.11.24]
  mapk8b (127173973): mitogen-activated protein kinase 8 isoform X1 [K04440; EC 2.7.11.24]
  mapk8a (127174909): mitogen-activated protein kinase 8 isoform X1 [K04440; EC 2.7.11.24]
  ddit3 (127166974): DNA damage-inducible transcript 3 protein [K04452]
  ubqln4 (127178422): ubiquilin-4 [K04523]
  ube2j2 (127155149): ubiquitin-conjugating enzyme E2 J2 [K04554; EC 2.3.2.23]
  127173211: ubiquitin-conjugating enzyme E2 J2 [K04554; EC 2.3.2.23]
  ube2g2 (127166946): ubiquitin-conjugating enzyme E2 G2 [K04555; EC 2.3.2.23]
  prkn (127175445): LOW QUALITY PROTEIN: E3 ubiquitin-protein ligase parkin [K04556; EC 2.3.2.31]
  ssr4 (127154276): translocon-associated protein subunit delta [K04571]
  ganaba (127164925): mannosyl-oligosaccharide alpha-1,3-glucosidase [K05546; EC 3.2.1.207]
  ganabb (127176107): mannosyl-oligosaccharide alpha-1,3-glucosidase [K05546; EC 3.2.1.207]
  nfe2l2a (127170863): nuclear factor erythroid 2-related factor 2a isoform X1 [K05638]
  ube2d4 (127169670): ubiquitin-conjugating enzyme E2 D [K06689; EC 2.3.2.23]
  ube2d1b (127174199): ubiquitin-conjugating enzyme E2 D [K06689; EC 2.3.2.23]
  ube2d3 (127175328): ubiquitin-conjugating enzyme E2 D [K06689; EC 2.3.2.23]
  ube2d2 (127175911): ubiquitin-conjugating enzyme E2 D [K06689; EC 2.3.2.23]
  ube2d1a (127180227): ubiquitin-conjugating enzyme E2 D [K06689; EC 2.3.2.23]
  stt3a (127171754): dolichyl-diphosphooligosaccharide---protein glycosyltransferase [K07151; EC 2.4.99.18]
  stt3b (127178641): dolichyl-diphosphooligosaccharide---protein glycosyltransferase [K07151; EC 2.4.99.18]
  sec61g (127155870): protein transport protein Sec61 subunit gamma [K07342]
  mbtps2 (127156105): membrane-bound transcription factor site-2 protease [K07765; EC 3.4.24.85]
  sar1b (127152419): GTP-binding protein SAR1b [K07953; EC 3.6.5.-]
  sar1aa (127174620): GTP-binding protein SAR1b [K07953; EC 3.6.5.-]
  sar1ab (127174661): secretion associated, Ras related GTPase 1Ab [K07953; EC 3.6.5.-]
  canx (127161724): calnexin isoform X1 [K08054]
  si:ch211-274f20.2 (127176413): calnexin [K08054]
  pdia3 (127156936): protein disulfide-isomerase A3 [K08056; EC 5.3.4.1]
  pdia7 (127178656): protein disulfide isomerase family A, member 7 [K08056; EC 5.3.4.1]
  pdia8 (127181871): protein disulfide isomerase family A, member 8 [K08056; EC 5.3.4.1]
  prkcsh (127160496): protein kinase C substrate 80K-H [K08288]
  mbtps1 (127180924): membrane-bound transcription factor site-1 protease [K08653; EC 3.4.21.112]
  ern1 (127163380): serine/threonine-protein kinase/endoribonuclease IRE1 [K08852; EC 2.7.11.1, 3.1.26.-]
  ern2 (127171579): serine/threonine-protein kinase/endoribonuclease IRE1 [K08852; EC 2.7.11.1, 3.1.26.-]
  eif2ak3 (127175268): eukaryotic translation initiation factor 2-alpha kinase 3 isoform X1 [K08860; EC 2.7.11.1]
  xbp1 (127165345): LOW QUALITY PROTEIN: X-box-binding protein 1 [K09027]
  atf6b (127161503): cyclic AMP-dependent transcription factor ATF-6 beta isoform X1 [K09049]
  atf6 (127182952): cyclic AMP-dependent transcription factor ATF-6 alpha isoform X1 [K09054]
  sec61b (127178769): protein transport protein Sec61 subunit beta [K09481]
  hsph1 (127177369): heat shock protein 110kDa [K09485]
  hspa4l (127179949): heat shock protein 110kDa [K09485]
  hyou1 (127172317): hypoxia up-regulated 1 [K09486]
  hsp90b1 (127164546): heat shock protein 90kDa beta [K09487]
  127165899: endoplasmic reticulum chaperone BiP [K09490; EC 5.6.1.10]
  127165902: endoplasmic reticulum chaperone BiP-like [K09490; EC 5.6.1.10]
  dnaja1 (127165286): dnaJ homolog subfamily A member 1 [K09502]
  dnaja2a (127168435): DnaJ homolog subfamily A member 2 [K09503]
  dnaja2b (127180986): DnaJ homolog subfamily A member 2 [K09503]
  dnajb1a (127159439): DnaJ homolog subfamily B member 1 [K09507]
  dnajb1b (127177745): DnaJ homolog subfamily B member 1 [K09507]
  dnajb2 (127170588): DnaJ homolog subfamily B member 2 [K09508]
  dnajb11 (127171027): DnaJ homolog subfamily B member 11 [K09517]
  dnajb12b (127174484): DnaJ homolog subfamily B member 12 [K09518]
  dnajb12a (127175017): DnaJ homolog subfamily B member 12 [K09518]
  dnajc1 (127153133): DnaJ homolog subfamily C member 1 [K09521]
  dnajc3b (127168738): DnaJ homolog subfamily C member 3 [K09523]
  dnajc3a (127170396): DnaJ homolog subfamily C member 3 [K09523]
  dnajc5ab (127154945): DnaJ homolog subfamily C member 5 [K09525]
  dnajc5b (127155803): DnaJ homolog subfamily C member 5 [K09525]
  dnajc5aa (127169428): DnaJ homolog subfamily C member 5 [K09525]
  dnajc5gb (127179547): DnaJ homolog subfamily C member 5 [K09525]
  dnajc5ga (127182478): DnaJ homolog subfamily C member 5 [K09525]
  dnajc10 (127171347): dnaJ homolog subfamily C member 10 [K09530; EC 1.8.4.-]
  sec63 (127183155): translocation protein SEC63 [K09540]
  cryaa (127171305): crystallin, alpha A [K09541]
  cryabb (127164991): crystallin, alpha B, b [K09542]
  cryaba (127176857): crystallin, alpha B, a [K09542]
  bag1 (127183071): BAG family molecular chaperone regulator 1 [K09555]
  bag2 (127175243): BCL2-associated athanogene 2 [K09556]
  stub1 (127156064): E3 ubiquitin-protein ligase CHIP [K09561; EC 2.3.2.27]
  hspbp1 (127163487): hsp70-interacting protein [K09562]
  p4hb (127166537): protein disulfide-isomerase [K09580; EC 5.3.4.1]
  pdia4 (127156020): protein disulfide-isomerase A4 [K09582; EC 5.3.4.1]
  pdia6 (127182898): protein disulfide-isomerase A6 [K09584; EC 5.3.4.1]
  lman1 (127152977): protein ERGIC-53 [K10080]
  lman2 (127176513): vesicular integral-membrane protein VIP36 isoform X1 [K10082]
  edem1 (127166599): ER degradation enhancer, mannosidase alpha-like 1 [K10084]
  edem2 (127155257): ER degradation enhancer, mannosidase alpha-like 2 [K10085]
  si:ch211-282j22.3 (127151922): ER degradation enhancer, mannosidase alpha-like 3 [K10086]
  edem3 (127169917): ER degradation enhancer, mannosidase alpha-like 3 [K10086]
  os9 (127167005): protein OS-9 [K10088]
  fbxo2 (127173521): F-box protein 2 [K10099]
  127154283: F-box protein 6 [K10100]
  ube2g1b (127152655): ubiquitin-conjugating enzyme E2 G1 [K10575; EC 2.3.2.23]
  ube2g1a (127165117): ubiquitin-conjugating enzyme E2 G1 [K10575; EC 2.3.2.23]
  ube2j1 (127161769): ubiquitin-conjugating enzyme E2 J1 [K10578; EC 2.3.2.23]
  ube4b (127154477): ubiquitin conjugation factor E4 B [K10597; EC 2.3.2.27]
  syvn1 (127176508): E3 ubiquitin-protein ligase synoviolin [K10601; EC 2.3.2.27]
  amfra (127156560): E3 ubiquitin-protein ligase AMFR [K10636; EC 2.3.2.36]
  marchf6 (127176916): E3 ubiquitin-protein ligase MARCH6 [K10661; EC 2.3.2.27]
  rnf185 (127165511): E3 ubiquitin-protein ligase RNF5/185 [K10666; EC 2.3.2.27]
  rnf5 (127181706): E3 ubiquitin-protein ligase RNF5/185 [K10666; EC 2.3.2.27]
  rad23ab (127157813): UV excision repair protein RAD23 [K10839]
  rad23b (127162104): UV excision repair protein RAD23 [K10839]
  rad23aa (127170312): UV excision repair protein RAD23 [K10839]
  ero1a (127179273): ERO1-like protein alpha [K10950; EC 1.8.4.-]
  sec61a1a (127166846): protein transport protein Sec61 subunit alpha-like 1 [K10956]
  sec61a1b (127167349): protein transport protein Sec61 subunit alpha-like 2 [K10956]
  ero1b (127173399): ERO1-like protein beta [K10976; EC 1.8.4.-]
  derl1 (127178794): Derlin-1 [K11519]
  uggt2 (127170834): UDP-glucose:glycoprotein glucosyltransferase [K11718; EC 2.4.1.-]
  uggt1 (127181234): UDP-glucose:glycoprotein glucosyltransferase [K11718; EC 2.4.1.-]
  atxn3 (127179846): ataxin-3 isoform X1 [K11863; EC 3.4.22.-]
  sec62 (127181735): translocation protein SEC62 [K12275]
  rpn1 (127172937): dolichyl-diphosphooligosaccharide---protein glycosyltransferase subunit 1 (ribophorin I) [K12666]
  rpn2 (127173186): dolichyl-diphosphooligosaccharide---protein glycosyltransferase subunit 2 (ribophorin II) [K12667]
  127154347: dolichyl-diphosphooligosaccharide---protein glycosyltransferase subunit DAD1/OST2 [K12668]
  dad1 (127174029): dolichyl-diphosphooligosaccharide---protein glycosyltransferase subunit DAD1/OST2 [K12668]
  ddost (127155162): dolichyl-diphosphooligosaccharide---protein glycosyltransferase subunit DDOST/WBP1 [K12670]
  ssr1 (127155987): translocon-associated protein subunit alpha isoform X1 [K13249]
  ssr2 (127181857): translocon-associated protein subunit beta [K13250]
  ssr3 (127181052): translocon-associated protein subunit gamma [K13251]
  vcp (127164898): transitional endoplasmic reticulum ATPase [K13525]
  zgc:136908 (127167270): transitional endoplasmic reticulum ATPase [K13525]
  txndc5 (127155709): thioredoxin domain-containing protein 5 [K13984; EC 5.3.4.1]
  derl2 (127164762): Derlin-2/3 [K13989]
  derl3 (127169896): Derlin-2/3 [K13989]
  ckap4 (127163723): cytoskeleton-associated protein 4 [K13999]
  rrbp1b (127153503): ribosome-binding protein 1 [K14000]
  rrbp1a (127174837): ribosome-binding protein 1 [K14000]
  sil1 (127176368): nucleotide exchange factor SIL1 [K14001]
  preb (127178347): LOW QUALITY PROTEIN: prolactin regulatory element-binding protein [K14003]
  sec13 (127154203): protein SEC13 homolog [K14004]
  sec31a (127171725): LOW QUALITY PROTEIN: protein transport protein Sec31A [K14005]
  sec31b (127174482): protein transport protein Sec31A [K14005]
  sec23b (127166291): protein transport protein Sec23B [K14006]
  sec23a (127179825): protein transport protein Sec23A [K14006]
  sec24a (127152410): protein transport protein Sec24A [K14007]
  si:dkey-13n15.2 (127166169): protein transport protein Sec24C isoform X1 [K14007]
  sec24d (127168598): LOW QUALITY PROTEIN: protein transport protein Sec24D [K14007]
  sec24c (127173995): protein transport protein Sec24C isoform X1 [K14007]
  sec24b (127175955): protein transport protein Sec24B isoform X1 [K14007]
  erlec1 (127174738): endoplasmic reticulum lectin 1 [K14008]
  bcap31 (127169136): B-cell receptor-associated protein 31 [K14009]
  zgc:113278 (127154787): translocating chain-associated membrane protein 1 [K14010]
  tram1 (127156049): translocating chain-associated membrane protein 1 [K14010]
  ubxn6 (127153989): UBX domain-containing protein 6 [K14011]
  nsfl1c (127155022): NSFL1 cofactor p47 isoform X1 [K14012]
  svip (127156628): small VCP/p97-interacting protein [K14014]
  nploc4 (127174002): nuclear protein localization protein 4 [K14015]
  ufd1l (127170132): ubiquitin fusion degradation protein 1 [K14016]
  plaa (127168130): phospholipase A-2-activating protein [K14018]
  wfs1a (127163861): wolfamin [K14020]
  wfs1b (127176431): wolfamin [K14020]
  selenos (127167526): selenoprotein S [K14025]
  sel1l (127183117): SEL1 protein [K14026]
  herpud1 (127181012): homocysteine-responsive endoplasmic reticulum-resident ubiquitin-like domain member 1 protein [K14027]
  tusc3 (127167821): tumor suppressor candidate 3 [K19478]
  magt1 (127176169): magnesium transporter protein 1 [K19478]
  man1b1a (127152714): endoplasmic reticulum mannosyl-oligosaccharide 1,2-alpha-mannosidase isoform X1 [K23741; EC 3.2.1.209]
  man1b1b (127165219): mannosidase, alpha, class 1B, member 1b [K23741; EC 3.2.1.209]
  ubxn4 (127157243): UBX domain-containing protein 1/4 [K24348]
  ubxn1 (127175772): UBX domain-containing protein 1/4 [K24348]
  ubxn2a (127183172): UBX domain-containing protein 2A [K24349]
  ubxn8 (127171958): UBX domain-containing protein 8 [K24351]
  ostc (127167538): oligosaccharyltransferase complex subunit OSTC [K26501]
  tmem258 (127156852): transmembrane protein 258 [K26502]
  krtcap2 (127178411): dolichyl-diphosphooligosaccharide--protein glycosyltransferase subunit KCP2 [K28202]
